Lipoprotein biosynthesis (diacylglyceryl transfer) in Rubellimicrobium mesophilum DSM 19309

Class: Protein modification. Proteins placed by automatic annotation (unreviewed entries).

Member: phosphatidylglycerol--prolipoprotein diacylglyceryl transferase (EC 2.5.1.145). Genes: lgt (Rumeso_00764, A0A017HTZ3)
  L-cysteinyl-[prolipoprotein] + a 1,2-diacyl-sn-glycero-3-phospho-(1'-sn-glycerol) = an S-1,2-diacyl-sn-glyceryl-L-cysteinyl-[prolipoprotein] + sn-glycerol 1-phosphate + H(+) [RHEA:56712]
